Pentose phosphate pathway in Vulcanibacillus modesticaldus BR
Subsystem of EMBL GEMs Vulcanibacillus modesticaldus BR, a genome-scale metabolic model of Vulcanibacillus modesticaldus BR. It holds 9 reactions and 7 genes.
The model file names no subsystems; reactions are grouped by the subsystem or pathway that their identifiers have in BiGG, VMH, KEGG or MetaCyc, so a group may be only a fragment of its pathway.

1. Sedoheptulose 1,7-bisphosphate D-glyceraldehyde-3-phosphate-lyase, EC 4.1.2.13
   Sedoheptulose 1,7-bisphosphate <=> Dihydroxyacetone phosphate + D-Erythrose 4-phosphate  (cytosol)

2. Transaldolase, EC 2.2.1.2
   Glyceraldehyde 3-phosphate + Sedoheptulose 7-phosphate <=> D-Erythrose 4-phosphate + D-Fructose 6-phosphate  (cytosol)
   Genes: WP_069656343.1

3. Transketolase, EC 2.2.1.1
   D-Erythrose 4-phosphate + D-Xylulose 5-phosphate <=> D-Fructose 6-phosphate + Glyceraldehyde 3-phosphate  (cytosol)
   Genes: WP_069656027.1 and WP_069656028.1

4. Transketolase, EC 2.2.1.1
   Alpha-D-Ribose 5-phosphate + D-Xylulose 5-phosphate <=> Glyceraldehyde 3-phosphate + Sedoheptulose 7-phosphate  (cytosol)
   Genes: WP_069656027.1 and WP_069656028.1

5. Glucose 6 phosphate isomerase, EC 5.3.1.9
   D-Glucose 6-phosphate <=> Beta D glucose 6 phosphate  (cytosol)
   Genes: WP_069656938.1

6. Phosphogluconate dehydrogenase, EC 1.1.1.44
   6-Phospho-D-gluconate + NADP+ => CO2 + NADPH + D-Ribulose 5-phosphate  (cytosol)

7. Ribulose 5-phosphate 3-epimerase, EC 5.1.3.1
   D-Ribulose 5-phosphate <=> D-Xylulose 5-phosphate  (cytosol)
   Genes: WP_069657055.1

8. Ribose-5-phosphate isomerase, EC 5.3.1.6
   Alpha-D-Ribose 5-phosphate <=> D-Ribulose 5-phosphate  (cytosol)
   Genes: WP_069656329.1

9. Sedoheptulose-bisphosphatase, EC 3.1.3.37
   H2O + Sedoheptulose 1,7-bisphosphate => Phosphate + Sedoheptulose 7-phosphate  (cytosol)
   Genes: WP_069656341.1

Genes: WP_069656938.1, WP_069657055.1, WP_069656329.1, WP_069656341.1, WP_069656343.1, WP_069656027.1, WP_069656028.1